Amino sugar and nucleotide sugar metabolism - Equus przewalskii (Przewalski's horse)
KEGG pathway epz00520
Organism: Equus przewalskii (Przewalski's horse) (Eukaryotes > Animals > Mammals > Perissodactyla)
Projected from a reference pathway through KEGG orthologs, so not all of it need apply to this organism.
Class: Metabolism > Glycan biosynthesis and metabolism

## UDP-GlcNAc biosynthesis, eukaryotes, Fru-6P => UDP-GlcNAc (module M00892, complete in this genome)
1. D-Fructose 6-phosphate => D-Glucosamine 6-phosphate. L-Glutamine + D-Fructose 6-phosphate <=> L-Glutamate + D-Glucosamine 6-phosphate (R00768, EC 2.6.1.16). Catalysed by glutamine---fructose-6-phosphate transaminase (isomerizing): GFPT1 (103548975), GFPT2 (103565135).
2. D-Glucosamine 6-phosphate => N-Acetyl-D-glucosamine 6-phosphate. Acetyl-CoA + D-Glucosamine 6-phosphate <=> CoA + N-Acetyl-D-glucosamine 6-phosphate (R02058, EC 2.3.1.4). Catalysed by glucosamine-phosphate N-acetyltransferase: GNPNAT1 (103566916).
3. N-Acetyl-D-glucosamine 6-phosphate <=> N-Acetyl-alpha-D-glucosamine 1-phosphate (R08193, EC 5.4.2.3). Catalysed by phosphoacetylglucosamine mutase: PGM3 (103555058).
4. N-Acetyl-alpha-D-glucosamine 1-phosphate => UDP-N-acetyl-alpha-D-glucosamine. UTP + N-Acetyl-alpha-D-glucosamine 1-phosphate <=> Diphosphate + UDP-N-acetyl-alpha-D-glucosamine (R00416, EC 2.7.7.23). Catalysed by UDP-N-acetylglucosamine/UDP-N-acetylgalactosamine diphosphorylase: UAP1L1 (103568016), UHMK1 (103559637).

## UDP-Glc biosynthesis, Glc => UDP-Glc (module M00549, complete in this genome)
1. alpha-D-Glucose => alpha-D-Glucose 6-phosphate. ATP + alpha-D-Glucose <=> ADP + alpha-D-Glucose 6-phosphate (R01786, EC 2.7.1.1, 2.7.1.2). Catalysed by hexokinase: HK1 (103549373), HKDC1 (103549388), HK3 (103557323), HK2 (103557674); glucokinase: GCK (103554943).
2. alpha-D-Glucose 6-phosphate <=> D-Glucose 1-phosphate. D-Glucose 1-phosphate <=> alpha-D-Glucose 6-phosphate (R00959, EC 5.4.2.2). Catalysed by phosphoglucomutase: PGM1 (103553699); phosphoglucomutase / phosphopentomutase: PGM2 (103552801).
3. D-Glucose 1-phosphate <=> UDP-glucose. UTP + D-Glucose 1-phosphate <=> Diphosphate + UDP-glucose (R00289, EC 2.7.7.9). Catalysed by UTP--glucose-1-phosphate uridylyltransferase: UGP2 (103560990).

## GDP-Man biosynthesis, Man => GDP-Man (module M01015, complete in this genome)
1. D-Mannose => D-Mannose 6-phosphate. ATP + D-Mannose <=> ADP + D-Mannose 6-phosphate (R01326, EC 2.7.1.1). Catalysed by hexokinase: HK1, HKDC1, HK3, HK2.
2. D-Mannose 6-phosphate <=> D-Mannose 1-phosphate (R01818, EC 5.4.2.8). Catalysed by phosphomannomutase: PMM2 (103565471), PMM1 (103541196).
3. D-Mannose 1-phosphate <=> GDP-mannose. GTP + D-Mannose 1-phosphate <=> Diphosphate + GDP-mannose (R00885, EC 2.7.7.13). Catalysed by mannose-1-phosphate guanylyltransferase: GMPPB (103553417), GMPPA (103557449).

## GDP-L-Fuc biosynthesis, L-Fuc => GDP-L-Fuc (module M01001, complete in this genome)
1. L-Fucose => L-Fucose 1-phosphate. ATP + L-Fucose <=> ADP + L-Fucose 1-phosphate (R03161, EC 2.7.1.52). Catalysed by fucokinase: FCSK (103552406).
2. L-Fucose 1-phosphate <=> GDP-L-fucose. GTP + L-Fucose 1-phosphate <=> Diphosphate + GDP-L-fucose (R01951, EC 2.7.7.30). Catalysed by fucose-1-phosphate guanylyltransferase: FPGT (103554146).

## UDP-Xyl/L-Ara biosynthesis, UDP-Glc => UDP-Xyl => UDP-L-Ala (module M00997, partly present)
1. UDP-glucose => UDP-glucuronate. UDP-glucose + H2O + 2 NAD+ <=> UDP-glucuronate + 2 NADH + 2 H+ (R00286, EC 1.1.1.22). Catalysed by UDPglucose 6-dehydrogenase: UGDH (103559342).
2. UDP-glucuronate => UDP-D-xylose. UDP-glucuronate <=> UDP-D-xylose + CO2 (R01384, EC 4.1.1.35). Catalysed by UDP-glucuronate decarboxylase: UXS1 (103564192).
3. UDP-D-xylose <=> UDP-L-arabinose. Reaction R01473. No gene is listed for this step.

## Further reactions
  N-Acetyl-alpha-D-galactosamine 1-phosphate <=> UDP-N-acetyl-D-galactosamine. UTP + N-Acetyl-alpha-D-galactosamine 1-phosphate <=> Diphosphate + UDP-N-acetyl-D-galactosamine (R10183, EC 2.7.7.83). Catalysed by UDP-N-acetylglucosamine/UDP-N-acetylgalactosamine diphosphorylase: UAP1L1, UHMK1.
  N-Acetyl-D-glucosamine => N-Acetyl-D-glucosamine 6-phosphate. ATP + N-Acetyl-D-glucosamine <=> ADP + N-Acetyl-D-glucosamine 6-phosphate (R01201, EC 2.7.1.59). Catalysed by N-acetylglucosamine kinase: NAGK (103564544).
  D-Fructose 6-phosphate <=> D-Mannose 6-phosphate. D-Mannose 6-phosphate <=> D-Fructose 6-phosphate (R00772, EC 5.3.1.8). Catalysed by mannose-6-phosphate isomerase: MPI (103552341).
  alpha-D-Galactose => alpha-D-Galactose 1-phosphate. ATP + alpha-D-Galactose <=> ADP + alpha-D-Galactose 1-phosphate (R01092, EC 2.7.1.6). Catalysed by galactokinase: GALK1 (103546615).
  UDP-glucose <=> UDP-alpha-D-galactose (R00291, EC 5.1.3.2). Catalysed by UDP-glucose 4-epimerase: GALE (103551306).
  D-Glucosamine 6-phosphate => D-Fructose 6-phosphate. D-Glucosamine 6-phosphate + H2O <=> D-Fructose 6-phosphate + Ammonia (R00765, EC 3.5.99.6). Catalysed by glucosamine-6-phosphate deaminase: GNPDA2 (103550552), GNPDA1 (103564293).
  Chitin => N-Acetyl-D-glucosamine. Chitin + H2O <=> N-Acetyl-D-glucosamine + Chitin (R01206, EC 3.2.1.14). Catalysed by chitinase: CHIT1 (103555124).
  N-Acetyl-D-mannosamine => N-Acetyl-D-mannosamine 6-phosphate. ATP + N-Acetyl-D-mannosamine <=> ADP + N-Acetyl-D-mannosamine 6-phosphate (R02705, EC 2.7.1.60). Catalysed by bifunctional UDP-N-acetylglucosamine 2-epimerase / N-acetylmannosamine kinase: GNE (103564407).
  N-Acetyl-D-glucosamine 6-phosphate => D-Glucosamine 6-phosphate. N-Acetyl-D-glucosamine 6-phosphate + H2O <=> D-Glucosamine 6-phosphate + Acetate (R02059, EC 3.5.1.25). Catalysed by N-acetylglucosamine-6-phosphate deacetylase: AMDHD2 (103551656).
  D-Glucosamine => D-Glucosamine 6-phosphate. ATP + D-Glucosamine <=> ADP + D-Glucosamine 6-phosphate (R01961, EC 2.7.1.1). Catalysed by hexokinase: HK1, HKDC1, HK3, HK2.
  Chitin => Chitobiose. Chitin + H2O <=> Chitobiose + Chitin (R02334, EC 3.2.1.14). Catalysed by chitinase: CHIT1.
  Chitobiose => N-Acetyl-D-glucosamine. Chitobiose + H2O <=> 2 N-Acetyl-D-glucosamine (R00022, EC 3.2.1.52). Catalysed by hexosaminidase: HEXA (103555469), HEXB (103541849).
  alpha-D-Glucose 6-phosphate <=> beta-D-Fructose 6-phosphate (R02740, EC 5.3.1.9). Catalysed by glucose-6-phosphate isomerase: GPI (103547728).
  alpha-D-Glucose 6-phosphate <=> D-Fructose 6-phosphate (R13199, EC 5.3.1.9). Catalysed by glucose-6-phosphate isomerase: GPI.
  GDP-L-fucose <=> GDP-4-dehydro-6-deoxy-D-mannose. GDP-L-fucose + NADP+ <=> GDP-4-dehydro-6-deoxy-D-mannose + NADPH + H+ (R05692, EC 1.1.1.271). Catalysed by GDP-L-fucose synthase: GFUS (103561584).
  D-Fructose => D-Fructose 6-phosphate. ATP + D-Fructose <=> ADP + D-Fructose 6-phosphate (R00760, EC 2.7.1.1). Catalysed by hexokinase: HK1, HKDC1, HK3, HK2.
  N-Acetyl-D-galactosamine => N-Acetyl-alpha-D-galactosamine 1-phosphate. N-Acetyl-D-galactosamine + ATP <=> N-Acetyl-alpha-D-galactosamine 1-phosphate + ADP (R08967, EC 2.7.1.157). Catalysed by N-acetylgalactosamine kinase: GALK2 (103551850).

## Other genes on the map
  NANS (103550229): N-acetylneuraminate synthase [K05304; EC 2.5.1.56, 2.5.1.57, 2.5.1.132]
  NANP (103565630): N-acetylneuraminic acid phosphatase [K01097; EC 3.1.3.29]
  NPL (103551930): N-acetylneuraminate pyruvate lyase [K01639; EC 4.1.3.3]
  CMAS (103554940): cytidine monophosphate N-acetylneuraminic acid synthetase [K21749; EC 2.7.7.43, 2.7.7.92]
  103541420: cytidine monophosphate-N-acetylneuraminic acid hydroxylase-like [K08080; EC 1.14.18.2]
  CYB5R4 (103546982): cytochrome b5 reductase 4 [K00326; EC 1.6.2.2]
  CYB5R2 (103547350): NADH-cytochrome b5 reductase 2 [K00326; EC 1.6.2.2]
  CYB5R1 (103555115): NADH-cytochrome b5 reductase 1 [K00326; EC 1.6.2.2]
  CYB5R5 (103564247): NADH-cytochrome b5 reductase-like [K00326; EC 1.6.2.2]
  CYB5R3 (103560181): NADH-cytochrome b5 reductase 3 [K00326; EC 1.6.2.2]
  GMDS (103548122): GDP-mannose 4,6-dehydratase [K01711; EC 4.2.1.47]

## Modules complete in this genome
  UDP-Glc biosynthesis, Glc => UDP-Glc (M00549)
  UDP-GlcNAc biosynthesis, eukaryotes, Fru-6P => UDP-GlcNAc (M00892)
  UDP-GlcNAc biosynthesis, GlcNAc => UDP-GlcNAc (M01003)
  GDP-Man biosynthesis, Man => GDP-Man (M01015)
  GDP-L-Fuc biosynthesis, L-Fuc => GDP-L-Fuc (M01001)
  GDP-Man biosynthesis, Fru-6P => GDP-Man (M01000)
